Protoporphyrin-IX biosynthesis in Pseudomonas savastanoi pv. phaseolicola 1448A

Class: Porphyrin-containing compound metabolism. Proteins placed by automatic annotation (unreviewed entries).

Sub-pathway: coproporphyrinogen-III from 5-aminolevulinate
Step 1 of 4: porphobilinogen synthase (EC 4.2.1.24). Genes: hemB (PSPPH_0279, Q48PT5)
  2 5-aminolevulinate = porphobilinogen + 2 H2O + H(+) [RHEA:24064]
Step 2 of 4: hydroxymethylbilane synthase (EC 2.5.1.61). Genes: hemC (PSPPH_0067, Q48QD7)
  4 porphobilinogen + H2O = hydroxymethylbilane + 4 NH4(+) [RHEA:13185]
Step 3 of 4: uroporphyrinogen-III synthase (EC 4.2.1.75). Genes: hemD (PSPPH_0066, Q48QD8)
  hydroxymethylbilane = uroporphyrinogen III + H2O [RHEA:18965]

Sub-pathway: protoporphyrinogen-IX from coproporphyrinogen-III (AdoMet route)
Step 1 of 1: coproporphyrinogen dehydrogenase (EC 1.3.98.3). Genes: hemN (PSPPH_3349, Q48GH6)
  coproporphyrinogen III + 2 S-adenosyl-L-methionine = protoporphyrinogen IX + 2 5'-deoxyadenosine + 2 L-methionine + 2 CO2 [RHEA:15425]

Sub-pathway: protoporphyrin-IX from protoporphyrinogen-IX
Step 1 of 1. Genes: PSPPH_0683 (Q48NN8)
  protoporphyrinogen IX + 3 A = protoporphyrin IX + 3 AH2 [RHEA:62000]
